Pathway: beta-Alanine metabolism - Bradyrhizobium septentrionale
KEGG pathway bsep00410
Organism: Bradyrhizobium septentrionale (Prokaryotes > Bacteria > Alphaproteobacteria > Bradyrhizobium)
Genes are placed on KEGG's reference pathway by orthology. The organism may not use every step.
Class: Metabolism > Metabolism of other amino acids

Reactions
Propenoyl-CoA <=> 3-Hydroxypropionyl-CoA. 3-Hydroxypropionyl-CoA <=> Propenoyl-CoA + H2O (R03045, EC 4.2.1.17). Catalysed by enoyl-CoA hydratase: HAP48_0031110; 3-hydroxyacyl-CoA dehydrogenase / enoyl-CoA hydratase / 3-hydroxybutyryl-CoA epimerase: HAP48_0007065, HAP48_0019475.
3-Oxopropanoate => Acetyl-CoA. 3-Oxopropanoate + CoA + NAD+ <=> Acetyl-CoA + CO2 + NADH + H+ (R00705, EC 1.2.1.18, 1.2.1.27). Catalysed by malonate-semialdehyde dehydrogenase (acetylating) / methylmalonate-semialdehyde dehydrogenase: HAP48_0034795.
3-Oxopropanoate => Acetyl-CoA. 3-Oxopropanoate + CoA + NADP+ <=> Acetyl-CoA + CO2 + NADPH + H+ (R00706, EC 1.2.1.18). Catalysed by malonate-semialdehyde dehydrogenase (acetylating) / methylmalonate-semialdehyde dehydrogenase: HAP48_0034795.
3-Oxopropanoate <=> beta-Alanine. L-Alanine + 3-Oxopropanoate <=> Pyruvate + beta-Alanine (R00907, EC 2.6.1.18). Catalysed by beta-alanine--pyruvate transaminase: HAP48_0025975, HAP48_0034380.
beta-Alanine => Pantothenate. ATP + (R)-Pantoate + beta-Alanine <=> AMP + Diphosphate + Pantothenate (R02473, EC 6.3.2.1). Catalysed by pantoate--beta-alanine ligase: panC (HAP48_0042120).
L-Aspartate => beta-Alanine. L-Aspartate <=> beta-Alanine + CO2 (R00489, EC 4.1.1.11). Catalysed by aspartate 1-decarboxylase: HAP48_0036615.
Malonyl-CoA => Acetyl-CoA. Malonyl-CoA <=> Acetyl-CoA + CO2 (R00233, EC 4.1.1.9). Catalysed by malonyl-CoA decarboxylase: HAP48_0003535.
3-Ureidopropionate <=> beta-Alanine. 3-Ureidopropionate + H2O <=> beta-Alanine + CO2 + Ammonia (R00905, EC 3.5.1.6). Catalysed by beta-ureidopropionase / N-carbamoyl-L-amino-acid hydrolase: HAP48_0030495, HAP48_0037245.
3-Aminopropanal => beta-Alanine. 3-Aminopropanal + NAD+ + H2O <=> beta-Alanine + NADH + H+ (R00904, EC 1.2.1.3). Catalysed by aldehyde dehydrogenase (NAD+): HAP48_0021510, HAP48_0029930, HAP48_0030000, HAP48_0033185.
4-Aminobutyraldehyde => 4-Aminobutanoate. 4-Aminobutyraldehyde + NAD+ + H2O <=> 4-Aminobutanoate + NADH + H+ (R02549, EC 1.2.1.3). Catalysed by aldehyde dehydrogenase (NAD+): HAP48_0021510, HAP48_0029930, HAP48_0030000, HAP48_0033185.
1,3-Diaminopropane => 3-Aminopropanal. 1,3-Diaminopropane + Oxygen + H2O <=> 3-Aminopropanal + Ammonia + Hydrogen peroxide (R03139, EC 1.4.3.21). Catalysed by primary-amine oxidase: HAP48_0013500, HAP48_0032820.
